Organism: Shewanella baltica OS155. Proteins placed by automatic annotation (unreviewed entries).

Sub-pathway: 2-hydroxy-3-oxobutyl phosphate from D-ribulose 5-phosphate
Step 1 of 1: 3,4-dihydroxy-2-butanone-4-phosphate synthase (EC 4.1.99.12). Genes: ribB (Sbal_3158, A3D7C6)
  D-ribulose 5-phosphate = (2S)-2-hydroxy-3-oxobutyl phosphate + formate + H(+) [RHEA:18457]

Sub-pathway: 5-amino-6-(D-ribitylamino)uracil from GTP
Step 2 of 4: diaminohydroxyphosphoribosylaminopyrimidine deaminase (EC 3.5.4.26); 5-amino-6-(5-phosphoribosylamino)uracil reductase (EC 1.1.1.193). Genes: Sbal_3160 (A3D7C8)
  2,5-diamino-6-hydroxy-4-(5-phosphoribosylamino)-pyrimidine + H2O + H(+) = 5-amino-6-(5-phospho-D-ribosylamino)uracil + NH4(+) [RHEA:21868]
  5-amino-6-(5-phospho-D-ribitylamino)uracil + NADP(+) = 5-amino-6-(5-phospho-D-ribosylamino)uracil + NADPH + H(+) [RHEA:17845]

Pathway: riboflavin biosynthesis (cofactor biosynthesis) in Shewanella baltica OS155.
